Urea degradation in Gilliamella apicola

Class: Nitrogen metabolism. Proteins placed by automatic annotation (unreviewed entries).

Sub-pathway: CO(2) and NH(3) from urea (urease route)
Step 1 of 1: urease (EC 3.5.1.5). Genes: ureA (DKK70_02270, A0A2V4E517), ureB (DKK70_02265, A0A2V4E8W7), ureC (DKK70_02260, A0A2V4EV13)
  urea + 2 H2O + H(+) = hydrogencarbonate + 2 NH4(+) [RHEA:20557]
